A KEGG organism pathway
Organism: Methanococcus maripaludis OS7 (Prokaryotes > Archaea > Methanobacteriota > Methanococcus)
The steps and any description are KEGG's general ones. This genome's genes are matched to them by orthology.

Reaction sequence 1 (genes listed for only part of it):
(1) Glycine + NAD+ => ADP-5-ethyl-4-methylthiazole-2-carboxylate. NAD+ + Glycine + Hydrogen sulfide <=> Nicotinamide + ADP-5-ethyl-4-methylthiazole-2-carboxylate + 3 H2O (R12026, EC 2.4.2.59). Catalysed by sulfide-dependent adenosine diphosphate thiazole synthase: MMOS7_14560.
(2) ADP-5-ethyl-4-methylthiazole-2-carboxylate => 2-(2-Carboxy-4-methylthiazol-5-yl)ethyl phosphate. Reaction R10711. No gene is listed for this step.
(3) New starting compound: Aminoimidazole ribotide => 4-Amino-2-methyl-5-(phosphooxymethyl)pyrimidine. Aminoimidazole ribotide + S-Adenosyl-L-methionine <=> 4-Amino-2-methyl-5-(phosphooxymethyl)pyrimidine + 5'-Deoxyadenosine + L-Methionine + Formate + CO (R03472, EC 4.1.99.17). Catalysed by phosphomethylpyrimidine synthase: thiC (MMOS7_02170).
(4) 4-Amino-2-methyl-5-(phosphooxymethyl)pyrimidine => 4-Amino-5-hydroxymethyl-2-methylpyrimidine diphosphate. ATP + 4-Amino-2-methyl-5-(phosphooxymethyl)pyrimidine <=> ADP + 4-Amino-5-hydroxymethyl-2-methylpyrimidine diphosphate (R04509, EC 2.7.4.7). Catalysed by hydroxymethylpyrimidine kinase / phosphomethylpyrimidine kinase / thiamine-phosphate diphosphorylase: MMOS7_17530.
(5) 4-Amino-5-hydroxymethyl-2-methylpyrimidine diphosphate + 2-(2-Carboxy-4-methylthiazol-5-yl)ethyl phosphate => Thiamin monophosphate. 4-Amino-5-hydroxymethyl-2-methylpyrimidine diphosphate + 2-(2-Carboxy-4-methylthiazol-5-yl)ethyl phosphate <=> Thiamin monophosphate + Diphosphate + CO2 (R10712, EC 2.5.1.3). Catalysed by thiamine-phosphate pyrophosphorylase: thiE (MMOS7_12480); hydroxymethylpyrimidine kinase / phosphomethylpyrimidine kinase / thiamine-phosphate diphosphorylase: MMOS7_17530.
(6) Thiamin monophosphate => Thiamin diphosphate. ATP + Thiamin monophosphate <=> ADP + Thiamin diphosphate (R00617, EC 2.7.4.16). Catalysed by thiamine-monophosphate kinase: MMOS7_12330.

Reaction sequence 2:
(1) 5-(2-Hydroxyethyl)-4-methylthiazole => 4-Methyl-5-(2-phosphooxyethyl)thiazole. ATP + 5-(2-Hydroxyethyl)-4-methylthiazole <=> ADP + 4-Methyl-5-(2-phosphooxyethyl)thiazole (R04448, EC 2.7.1.50). Catalysed by hydroxyethylthiazole kinase: thiM (MMOS7_12470).
(2) New starting compound: 4-Amino-5-hydroxymethyl-2-methylpyrimidine => 4-Amino-2-methyl-5-(phosphooxymethyl)pyrimidine. ATP + 4-Amino-5-hydroxymethyl-2-methylpyrimidine <=> ADP + 4-Amino-2-methyl-5-(phosphooxymethyl)pyrimidine (R03471, EC 2.7.1.49). Catalysed by hydroxymethylpyrimidine kinase / phosphomethylpyrimidine kinase / thiamine-phosphate diphosphorylase: MMOS7_17530.
(3) 4-Amino-2-methyl-5-(phosphooxymethyl)pyrimidine => 4-Amino-5-hydroxymethyl-2-methylpyrimidine diphosphate. Reaction R04509 (MMOS7_17530), as in step 4 of reaction sequence 1.
(4) 4-Amino-5-hydroxymethyl-2-methylpyrimidine diphosphate + 4-Methyl-5-(2-phosphooxyethyl)thiazole => Thiamin monophosphate. 4-Amino-5-hydroxymethyl-2-methylpyrimidine diphosphate + 4-Methyl-5-(2-phosphooxyethyl)thiazole <=> Diphosphate + Thiamin monophosphate (R03223, EC 2.5.1.3). Catalysed by thiamine-phosphate pyrophosphorylase: thiE; hydroxymethylpyrimidine kinase / phosphomethylpyrimidine kinase / thiamine-phosphate diphosphorylase: MMOS7_17530.

Further reactions:
* Adenylyl-[sulfur-carrier protein] => Thiocarboxy-[sulfur-carrier protein]. [Enzyme]-S-sulfanylcysteine + Adenylyl-[sulfur-carrier protein] + Reduced acceptor <=> AMP + Thiocarboxy-[sulfur-carrier protein] + [Enzyme]-cysteine + Acceptor (R07461, EC 2.8.1.4). Catalysed by tRNA uracil 4-sulfurtransferase: thiI (MMOS7_14590).
* Thiamin diphosphate => Thiamin triphosphate. Thiamin diphosphate + ADP <=> Thiamin triphosphate + AMP (R11319, EC 2.7.4.3). Catalysed by adenylate kinase: adkA (MMOS7_11260).

The pathway described above: Thiamine metabolism - Methanococcus maripaludis OS7
KEGG pathway mmao00730
Class: Metabolism > Metabolism of cofactors and vitamins

Modules complete in this genome:
* Thiamine biosynthesis, archaea, AIR (+ NAD+) => TMP/TPP (M00896)
* Thiamine salvage pathway, HMP/HET => TMP (M00899)
